A KEGG organism pathway
Organism: Chlamydotis macqueenii (Macqueen's bustard) (Eukaryotes > Animals > Birds > other Neoaves)
Genes are placed on KEGG's reference pathway by orthology. The organism may not use every step.

[Genes]
- SSBP1 (104484129): single-stranded DNA-binding protein, mitochondrial [K03111]
- RNASEH1 (104474329): ribonuclease H1 [K03469; EC 3.1.26.4]
- RPA1 (104476180): replication protein A 70 kDa DNA-binding subunit [K07466]
- PCNA (104474542): proliferating cell nuclear antigen [K04802]
- DNA2 (104475762): LOW QUALITY PROTEIN: DNA replication ATP-dependent helicase/nuclease DNA2 [K10742; EC 5.6.2.3, 3.1.-.-]
- FEN1 (104485416): LOW QUALITY PROTEIN: flap endonuclease 1 [K04799; EC 3.1.-.-]
- POLA1 (104480548): DNA polymerase alpha catalytic subunit [K02320; EC 2.7.7.7]
- PRIM2 (104484079): DNA primase large subunit [K02685]
- POLD3 (104478392): DNA polymerase delta subunit 3 [K03504]
- POLE2 (104474197): DNA polymerase epsilon subunit 2 [K02325; EC 2.7.7.7]
- POLE3 (104474207): DNA polymerase epsilon subunit 3 [K02326; EC 2.7.7.7]
- MCM2 (104473731): DNA replication licensing factor MCM2 [K02540; EC 5.6.2.3]
- MCM3 (104473018): DNA replication licensing factor MCM3 [K02541; EC 5.6.2.3]
- MCM4 (104487076): LOW QUALITY PROTEIN: DNA replication licensing factor mcm4-like [K02212; EC 5.6.2.3]
- MCM5 (104479407): DNA replication licensing factor MCM5 [K02209; EC 5.6.2.3]
- MCM6 (104477013): LOW QUALITY PROTEIN: DNA replication licensing factor MCM6-like [K02542; EC 5.6.2.3]
- RPA2 (104474103): replication protein A 32 kDa subunit [K10739]
- RPA3 (104473982): replication protein A 14 kDa subunit [K10740]
- RFC1 (104477910): replication factor C subunit 1 [K10754]
- RFC2 (104483459): replication factor C subunit 2 [K10755]
- RFC4 (104474526): replication factor C subunit 4 [K10755]
- RFC5 (104474157): replication factor C subunit 5 [K10756]
- RFC3 (104479244): replication factor C subunit 3 [K10756]
- RNASEH2B (104480471): ribonuclease H2 subunit B [K10744]

This pathway is DNA replication - Chlamydotis macqueenii (Macqueen's bustard).
KEGG pathway cmac03030
Class: Genetic Information Processing > Replication and repair
